Multi-process regulation > TOR (Target Of Rapamycin) signalling > TORC complex > regulatory component LST8
Miscanthus sinensis, MapMan bin assignment (PLAZA 5.0)

Identifier: 27.10.1.3
Parent bin: Multi-process regulation > TOR (Target Of Rapamycin) signalling > TORC complex

Genes assigned to this bin (3):
- MisinT012300
- Misin14G111200
- Misin10G153500
